Monobactam biosynthesis - Dermacoccus nishinomiyaensis
KEGG pathway dni00261
Organism: Dermacoccus nishinomiyaensis (Prokaryotes > Bacteria > Actinomycetota > Dermacoccus)
The steps and any description are KEGG's general ones. This genome's genes are matched to them by orthology.
Class: Metabolism > Biosynthesis of other secondary metabolites

Monobactams are beta-lactam antibiotics containing a monocyclic beta-lactam nucleus, which is structurally different from penicillin and cephalosporin core structures with another fused ring. This diagram shows biosynthesis of nocardicin A, a naturally occurring monobactam, via the pentapeptide formed by condensation of L-4-hydroxyphenylglycine (L-pHPG), L-arginine and L-serine. Other naturally occurring monobactams are also shown but the biosynthetic pathway is not yet fully characterized. Sulfazecin and other 3-aminomonobactamic acid derivatives are derived from serine or threonine, and tabtoxinine-beta-lactam is a phytotoxin. Aztreonam, a synthetic monobactam originally isolated as SQ 26,180 from Chromobacterium violaceum, is the first clinically used monobactam.

## Reactions
L-Aspartate => 4-Phospho-L-aspartate. ATP + L-Aspartate <=> ADP + 4-Phospho-L-aspartate (R00480, EC 2.7.2.4). Catalysed by aspartate kinase: HX89_13050.
Sulfate => Adenylyl sulfate. ATP + Sulfate <=> Diphosphate + Adenylyl sulfate (R00529, EC 2.7.7.4). Catalysed by sulfate adenylyltransferase subunit 2: HX89_09465.
Pyruvate + L-Aspartate 4-semialdehyde => (2S,4S)-4-Hydroxy-2,3,4,5-tetrahydrodipicolinate. L-Aspartate 4-semialdehyde + Pyruvate <=> (2S,4S)-4-Hydroxy-2,3,4,5-tetrahydrodipicolinate + H2O (R10147, EC 4.3.3.7). Catalysed by 4-hydroxy-tetrahydrodipicolinate synthase: HX89_05615.
(2S,4S)-4-Hydroxy-2,3,4,5-tetrahydrodipicolinate => 2,3,4,5-Tetrahydrodipicolinate. 2,3,4,5-Tetrahydrodipicolinate + NAD+ + H2O <=> (2S,4S)-4-Hydroxy-2,3,4,5-tetrahydrodipicolinate + NADH + H+ (R04198, EC 1.17.1.8). Catalysed by 4-hydroxy-tetrahydrodipicolinate reductase: HX89_05545.
(2S,4S)-4-Hydroxy-2,3,4,5-tetrahydrodipicolinate => 2,3,4,5-Tetrahydrodipicolinate. 2,3,4,5-Tetrahydrodipicolinate + NADP+ + H2O <=> (2S,4S)-4-Hydroxy-2,3,4,5-tetrahydrodipicolinate + NADPH + H+ (R04199, EC 1.17.1.8). Catalysed by 4-hydroxy-tetrahydrodipicolinate reductase: HX89_05545.

## Other genes on the map
HX89_13040: hypothetical protein [K00133; EC 1.2.1.11]
HX89_13045: aspartate-semialdehyde dehydrogenase [K00133; EC 1.2.1.11]
